A KEGG organism pathway
Organism: Thermotoga sp. RQ2 (Prokaryotes > Bacteria > Thermotogota > Thermotoga)
Derived from the reference map by orthology, which does not show that the pathway is active here.

Reactions:
  Phosphatidate => CDP-diacylglycerol. CTP + Phosphatidate <=> Diphosphate + CDP-diacylglycerol (R01799, EC 2.7.7.41). Catalysed by phosphatidate cytidylyltransferase: TRQ2_1432.
  sn-Glycero-3-phosphocholine => sn-Glycerol 3-phosphate + Choline. sn-Glycero-3-phosphocholine + H2O <=> Choline + sn-Glycerol 3-phosphate (R01030, EC 3.1.4.46). Catalysed by glycerophosphoryl diester phosphodiesterase: TRQ2_1285.
  sn-Glycerol 3-phosphate <=> Glycerone phosphate. sn-Glycerol 3-phosphate + NAD+ <=> Glycerone phosphate + NADH + H+ (R00842, EC 1.1.1.94). Catalysed by glycerol-3-phosphate dehydrogenase (NAD(P)+): TRQ2_0543.
  1-Acyl-sn-glycerol 3-phosphate => Phosphatidate. Phosphatidate + CoA <=> 1-Acyl-sn-glycerol 3-phosphate + Acyl-CoA (R02241, EC 2.3.1.51). Catalysed by 1-acyl-sn-glycerol-3-phosphate acyltransferase: TRQ2_1141.
  Glycerone phosphate => sn-Glycerol 1-phosphate. sn-Glycerol 1-phosphate + NAD+ <=> Glycerone phosphate + NADH + H+ (R05679, EC 1.1.1.261). Catalysed by glycerol-1-phosphate dehydrogenase [NAD(P)+]: TRQ2_0652.
  Glycerone phosphate => sn-Glycerol 1-phosphate. sn-Glycerol 1-phosphate + NADP+ <=> Glycerone phosphate + NADPH + H+ (R05680, EC 1.1.1.261). Catalysed by glycerol-1-phosphate dehydrogenase [NAD(P)+]: TRQ2_0652.
  sn-Glycerol 3-phosphate <=> Glycerone phosphate. sn-Glycerol 3-phosphate + NADP+ <=> Glycerone phosphate + NADPH + H+ (R00844, EC 1.1.1.94). Catalysed by glycerol-3-phosphate dehydrogenase (NAD(P)+): TRQ2_0543.
  sn-Glycerol 3-phosphate <=> Glycerone phosphate. sn-Glycerol 3-phosphate + FAD <=> Glycerone phosphate + FADH2 (R00848, EC 1.1.5.3). Catalysed by glycerol-3-phosphate dehydrogenase: TRQ2_1324.
  sn-Glycerol 3-phosphate => CDP-glycerol. CTP + sn-Glycerol 3-phosphate <=> Diphosphate + CDP-glycerol (R00856, EC 2.7.7.39). Catalysed by glycerol-3-phosphate cytidylyltransferase: TRQ2_0301.
  sn-Glycerol 3-phosphate => 1-Acyl-sn-glycerol 3-phosphate. Acyl phosphate + sn-Glycerol 3-phosphate <=> 1-Acyl-sn-glycerol 3-phosphate + Orthophosphate (R12241, EC 2.3.1.275). Catalysed by acyl phosphate:glycerol-3-phosphate acyltransferase: TRQ2_1339, TRQ2_1536.
  sn-Glycero-3-phosphoethanolamine => Ethanolamine + sn-Glycerol 3-phosphate. sn-Glycero-3-phosphoethanolamine + H2O <=> Ethanolamine + sn-Glycerol 3-phosphate (R01470, EC 3.1.4.46). Catalysed by glycerophosphoryl diester phosphodiesterase: TRQ2_1285.
  CDP-diacylglycerol => Phosphatidylglycerophosphate. CDP-diacylglycerol + sn-Glycerol 3-phosphate <=> CMP + Phosphatidylglycerophosphate (R01801, EC 2.7.8.5). Catalysed by CDP-diacylglycerol---glycerol-3-phosphate 3-phosphatidyltransferase: TRQ2_0958.
  Phosphatidylglycerophosphate => Phosphatidylglycerol. Phosphatidylglycerophosphate + H2O <=> Phosphatidylglycerol + Orthophosphate (R02029, EC 3.1.3.27). Catalysed by phosphatidylglycerophosphatase: TRQ2_0777.

The pathway described above: Glycerophospholipid metabolism - Thermotoga sp. RQ2
KEGG pathway trq00564
Class: Metabolism > Lipid metabolism
